Organism: Brevundimonas variabilis. Proteins placed by automatic annotation (unreviewed entries).

Sub-pathway: glutathione from L-cysteine and L-glutamate
Step 2 of 2: glutathione synthase (EC 6.3.2.3). Genes: gshB (GGR13_000792, A0A7W9CGI4)
  gamma-L-glutamyl-L-cysteine + glycine + ATP = glutathione + ADP + phosphate + H(+) [RHEA:13557]

Pathway: glutathione biosynthesis (sulfur metabolism) in Brevundimonas variabilis.
